Organism: Cucumis sativus L.
Source: MapMan bin assignment (PLAZA 5.0)

Genes assigned to this bin (2):
- CsaV3_2G008070
- CsaV3_1G031290

MapMan bin: Secondary metabolism > phenolics > flavonoid biosynthesis > flavonol glycosides > flavonol-3-O-rhamnosyltransferase
Identifier: 9.2.2.7.2
Parent bin: Secondary metabolism > phenolics > flavonoid biosynthesis > flavonol glycosides
